Glycerophospholipid metabolism in Bacillus paramobilis
Subsystem of 2817477.3 (emmamglass/ProbioticsAndWomensHealth), a genome-scale metabolic model of Bacillus paramobilis. It holds 25 reactions and 38 genes.
The model file names no subsystems; reactions are grouped by the subsystem or pathway that their identifiers have in BiGG, VMH, KEGG or MetaCyc, so a group may be only a fragment of its pathway.
Gene identifiers with a prefix, such as bcr:BCAH187_A4471, appear to be sequence matches in KEGG and can belong to other species.

- ps_BS + H+ <=> CO2 + Phosphatidylethanolamine in the cytosol. Phsophatidyl-L-serine carboxy-lyase (EC 4.1.1.65), encoded by bcr:BCAH187_A4471 or lis:LIL_11488 or lbj:LBJ_1632 or lst:LSS_02669 or lbl:LBL_1850 or laj:A0128_11655 or lmay:DPV73_12325.
- Phosphatidylethanolamine + H2O <=> 1,2-diacyl-sn-glycerol 3-phosphate + H+ + Aminoethanol in the cytosol. Phosphatidylethanolamine phosphatidohydrolase (EC 3.1.4.4), encoded by hna:Hneap_2217 or fsi:Flexsi_0525.
- Lecithin + H2O <=> H+ + Choline + 1,2-diacyl-sn-glycerol 3-phosphate in the cytosol. Phosphatidylcholine phosphatidohydrolase (EC 3.1.4.4), encoded by hna:Hneap_2217 or fsi:Flexsi_0525.
- CTP + 1,2-diacyl-sn-glycerol 3-phosphate <=> PPi + CDP-diacylglycerol in the cytosol. CTP:phosphatidate cytidyltransferase (EC 2.7.7.41), encoded by bwe:BcerKBAB4_3645.
- CDP-diacylglycerol + Glycerol-3-phosphate <=> Phosphatidylglycerophosphate + CMP + H+ in the cytosol. CDPdiacylglycerol:sn-glycerol-3-phosphate 3-phosphatidyltransferase (EC 2.7.8.5), encoded by bwd:CT694_20370 or hru:Halru_2656.
- H2O + Phosphatidylglycerophosphate <=> Phosphate + Phosphatidylglycerol in the cytosol. Phosphatidylglycerophosphate phosphohydrolase (EC 3.1.3.27), encoded by bpu:BPUM_2891 or btl:BALH_2069.
- 2 Phosphatidylglycerol <=> Glycerol + Cardiolipin in the cytosol. cardiolipin synthase (EC 2.7.8.-), encoded by xph:XppCFBP6546_13635 or bwd:CT694_09590 or scar:DWB96_04230 or bwd:CT694_28735 or bwd:CT694_16775 or bwd:CT694_03545 or bcr:BCAH187_A2155 or bty:Btoyo_3831.
- Phosphatidylglycerol + H2O <=> H+ + Glycerol-3-phosphate + 1,2-Diacyl-sn-glycerol in the cytosol. Phosphatidylglycerol cholinephosphohydrolase (EC 3.1.4.3), encoded by bwd:CT694_03800 or cai:Caci_7366.
- FAD + Glycerol-3-phosphate <=> Glycerone-phosphate + FADH2 in the cytosol. RXN-6841 (EC 1.1.5.3, 1.1.99.5), encoded by btb:BMB171_C0911.
- NAD + Glycerol-3-phosphate <=> NADH + H+ + Glycerone-phosphate in the cytosol. 1.1.1.8-RXN (EC 1.1.1.94), encoded by btro:FJR70_00245.
- NADP + Glycerol-3-phosphate <=> NADPH + H+ + Glycerone-phosphate in the cytosol. Glycerol-3-Phosphate Dehydrogenase (Nad(P)+)-(Nadp) (EC 1.1.1.94), encoded by btro:FJR70_00245.
- Glycerol-3-phosphate + Geranylgeranyl diphosphate => sn-3-O-(Geranylgeranyl)glycerol 1-phosphate + PPi + H+ in the cytosol. Geranylgeranyl Diphosphate:Sn-Glyceryl Phosphate Geranylgeranyltransferase (EC 2.5.1.41), encoded by afu:AF_0403.
- CTP + Glycerol-3-phosphate <=> PPi + CDPglycerol in the cytosol. CTP:sn-glycerol-3-phosphate cytidylyltransferase (EC 2.7.7.39), no gene assigned.
- H2O + Phosphatidylethanolamine <=> Phosphoethanolamine + H+ + 1,2-Diacyl-sn-glycerol in the cytosol. Phosphatidylethanolamine Ethanolaminephosphohydrolase (EC 3.1.4.3), encoded by bwd:CT694_03800 or cai:Caci_7366.
- S-Adenosyl-L-methionine + Phosphatidylethanolamine <=> Phosphatidyl-N-methylethanolamine + S-Adenosyl-homocysteine + H+ in the cytosol. S-Adenosyl-L-methionine:phosphatidylethanolamine N-methyltransferase (EC 2.1.1.17), encoded by bcer:BCK_11015.
- Phosphatidyl-N-dimethylethanolamine + S-Adenosyl-L-methionine <=> S-Adenosyl-homocysteine + H+ + Lecithin in the cytosol. S-Adenosyl-L-Methionine:Phosphatidyl-N-Dimethylethanolamine N-Methyltransferase (EC 2.1.1.71), encoded by bcer:BCK_11015.
- S-Adenosyl-L-methionine + Phosphatidyl-N-methylethanolamine <=> S-Adenosyl-homocysteine + H+ + Phosphatidyl-N-dimethylethanolamine in the cytosol. Phosphatidyl-N-Methylethanolamine N-Methyltransferase (EC 2.1.1.71), encoded by bcer:BCK_11015.
- H2O + Lecithin <=> 2-Lysolecithin + H+ + Fatty acid in the cytosol. Phosphatidylcholine 2-acylhydrolase (EC 3.1.1.4), encoded by amac:MASE_11915.
- H2O + 2-Lysolecithin <=> Carboxylic acid + H+ + Glycerophosphocholine in the cytosol. 2-Lysophosphatidylcholine Acylhydrolase (EC 3.1.1.5), encoded by dal:Dalk_2094 or aym:YM304_37040.
- H2O + Phosphatidylethanolamine <=> L-2-Lysophosphatidylethanolamine + Carboxylic acid + H+ in the cytosol. Phosphatidylethanolamine 2-acylhydrolase (EC 3.1.1.4), encoded by amac:MASE_11915.
- L-1-Lysophosphatidylethanolamine + H2O <=> Carboxylic acid + H+ + Glycerophosphoethanolamine in the cytosol. L-2-Lysophosphatidylethanolamine aldehydohydrolase (EC 3.1.1.5), encoded by dal:Dalk_2094 or aym:YM304_37040.
- H2O + L-2-Lysophosphatidylethanolamine <=> Carboxylic acid + H+ + Glycerophosphoethanolamine in the cytosol. 1-Acyl-sn-glycero-3-phosphoethanolamine aldehydohydrolase (EC 3.1.1.5), encoded by dal:Dalk_2094 or aym:YM304_37040.
- Glycerophosphoethanolamine + H2O => Glycerol-3-phosphate + Aminoethanol + H+ in the cytosol. Glycerophosphodiester phosphodiesterase (Glycerophosphoethanolamine) (EC 3.1.4.2, 3.1.4.46), encoded by mana:MAMMFC1_04217 or bcf:bcf_13095 or bwd:CT694_03385 or bwd:CT694_28880 or bwd:CT694_22445 or btm:MC28_2651 or ban:BA_2668.
- Glycerophosphocholine + H2O => Choline + H+ + Glycerol-3-phosphate in the cytosol. Sn-Glycero-3-Phosphocholine Glycerophosphohydrolase (EC 3.1.4.2, 3.1.4.46), encoded by mana:MAMMFC1_04217 or bcf:bcf_13095 or bwd:CT694_03385 or bwd:CT694_28880 or bwd:CT694_22445 or btm:MC28_2651 or ban:BA_2668.
- 3-Lysolecithin + H2O <=> H+ + Glycerophosphocholine + Fatty acid in the cytosol. 2-Acyl-sn-glycero-3-phosphocholine acylhydrolase (EC 3.1.1.5), encoded by dal:Dalk_2094 or aym:YM304_37040.